Coenzyme metabolism > tetrahydrofolate metabolism > pterin biosynthesis
Schrenkiella parvula, MapMan bin assignment (PLAZA 5.0)

Identifier: 7.5.2
Parent bin: Coenzyme metabolism > tetrahydrofolate metabolism
Child terms with annotated genes: Coenzyme metabolism > tetrahydrofolate metabolism > pterin biosynthesis > GTP-cyclohydrolase (GCH1) (2); Coenzyme metabolism > tetrahydrofolate metabolism > pterin biosynthesis > Nudix-type hydrolase (1); Coenzyme metabolism > tetrahydrofolate metabolism > pterin biosynthesis > dihydroneopterin aldolase (1)

Coenzyme metabolism > tetrahydrofolate metabolism > pterin biosynthesis > GTP-cyclohydrolase (GCH1) (2):
Sp2g18970, Sp3g06200

Coenzyme metabolism > tetrahydrofolate metabolism > pterin biosynthesis > Nudix-type hydrolase (1):
Sp5g23870

Coenzyme metabolism > tetrahydrofolate metabolism > pterin biosynthesis > dihydroneopterin aldolase (1):
Sp3g09980
